RNA processing > RNA surveillance > exosome complex > EXO9 core complex > component MTR3/RRP41L
Utricularia gibba, MapMan bin assignment (PLAZA 5.0)

Identifier: 16.4.1.1.9
Parent bin: RNA processing > RNA surveillance > exosome complex > EXO9 core complex

Genes assigned to this bin (1):
- unitig_747.g21986
